Heme O biosynthesis in Bradyrhizobium amphicarpaeae

Class: Porphyrin-containing compound metabolism. Proteins placed by automatic annotation (unreviewed entries).

Sub-pathway: heme O from protoheme
Step 1 of 1: heme o synthase (EC 2.5.1.141). Genes: ctaB (CIT40_02250, A0A2U8PMI8)
  heme b + (2E,6E)-farnesyl diphosphate + H2O = Fe(II)-heme o + diphosphate [RHEA:28070]
